# Vitamin digestion and absorption - Zeus faber (John dory)
KEGG pathway zfa04977
Organism: Zeus faber (John dory) (Eukaryotes > Animals > Fishes > Zeiformes)
Derived from the reference map by orthology, which does not show that the pathway is active here.
Only part of this genome's gene assignments is listed here.
Class: Organismal Systems > Digestive system

Vitamins are a diverse and chemically unrelated group of organic substances that share a common feature of being essential for normal health and well-being. They catalyze numerous biochemical reactions. Because humans and other mammals cannot synthesize these compounds (except for some synthesis of niacin), they must obtain them from exogenous sources via intestinal absorption. Vitamins are classified based on their solubility in water or fat. Most of the water-soluble vitamins are transported across the small intestinal membrane by carrier-mediated mechanisms, but vitamin B12, cobalamin, is transported by a receptor-mediated mechanism. Intestinal absorption of fat-soluble vitamins requires all of the processes needed for fat absorption. After digestion, these vitamins and the products of pancreatic hydrolysis of triglycerides (TG) are emulsified by bile salts to form mixed micelles which are taken up by intestinal enterocytes and incorporated into chylomicrons (CM). CM are then secreted into the lymphatic system, and finally moves into the plasma.

Interactions and regulation (reference wiring, genes placed by orthology)
* Key: -> activation, -| inhibition, => induced expression, =| repressed expression, --- binding, -+- dissociation, ..> indirect effect, -/- lost interaction, ... state change.
* Cyanocobalamin/Methylcobalamin/Cobamide coenzyme --- cubn

Genes
* abcc6a (307229635): ATP-binding cassette, subfamily C (CFTR/MRP), member 1 [K05665; EC 7.6.2.3]
* abcc1 (307236636): ATP-binding cassette, subfamily C (CFTR/MRP), member 1 [K05665; EC 7.6.2.3]
* abcd4 (307227567): ATP-binding cassette, subfamily D (ALD), member 4 [K05678; EC 7.6.2.8]
* LOC307233902 (307233902): apolipoprotein A-IV [K08760]
* LOC307234214 (307234214): apolipoprotein A-IV [K08760]
* scarb1 (307242820): scavenger receptor class B, member 1 [K13885]
* slc5a6a (307227522): solute carrier family 5 (sodium-dependent multivitamin transporter), member 6 [K14386]
* slc5a6b (307238658): solute carrier family 5 (sodium-dependent multivitamin transporter), member 6 [K14386]
* cubn (307244781): cubilin [K14616]
* LOC307233888 (307233888): riboflavin transporter 2 [K14620]
* slc52a3-2a (307238740): riboflavin transporter 2 [K14620]
* slc52a3-1 (307241789): riboflavin transporter 2 [K14620]
